Methylglyoxal Metabolism in Halanaerobium salsuginis ATCC 51327
Subsystem of EMBL GEMs Halanaerobium salsuginis ATCC 51327, a genome-scale metabolic model of Halanaerobium salsuginis ATCC 51327. It holds 6 reactions and 10 genes.
The model file names no subsystems; reactions are grouped by the subsystem or pathway that their identifiers have in BiGG, VMH, KEGG or MetaCyc, so a group may be only a fragment of its pathway.

1. Methylglyoxal synthase (MGSA), EC 4.2.3.3
   Dihydroxyacetone phosphate => Methylglyoxal + Phosphate  (cytosol)
   Genes: WP_089860422.1 or WP_089861777.1 (can also be spontaneous)

2. Aldose reductase (methylglyoxal) (ALR2), EC 1.1.1.-
   H+ + Methylglyoxal + NADPH => Acetol + NADP+  (cytosol)
   Genes: WP_089860046.1 or WP_089861306.1 or WP_089861866.1

3. D-Lactaldehyde:NAD+ 1-oxidoreductase (LALDO2x), EC 1.1.1.79
   H+ + Methylglyoxal + NADH => D-Lactaldehyde + NAD+  (cytosol)
   Genes: WP_089860177.1

4. Lacaldehyde reductase (R-propane-1,2-diol forming) (LCARR), EC 1.1.1.77
   H+ + D-Lactaldehyde + NADH <=> (R)-Propane-1,2-diol + NAD+  (cytosol)
   Genes: WP_089862853.1

5. Lactoylglutathione lyase (LGTHL), EC 4.4.1.5
   Reduced glutathione + Methylglyoxal => (R)-S-Lactoylglutathione  (cytosol)
   Genes: WP_089861840.1 or WP_089862485.1

6. Hydroxyacylglutathione hydrolase (GLYOX), EC 3.1.2.6
   H2O + (R)-S-Lactoylglutathione => Reduced glutathione + H+ + D-Lactate  (cytosol)
   Genes: WP_089859675.1